(R)-pantothenate biosynthesis in Brevibacterium antiquum

Class: Cofactor biosynthesis. Proteins placed by automatic annotation (unreviewed entries).

Sub-pathway: (R)-pantoate from 3-methyl-2-oxobutanoate
Step 1 of 2: 3-methyl-2-oxobutanoate hydroxymethyltransferase (EC 2.1.2.11). Genes: panB (BANT10_02200, A0A2H1JN84)
  (6R)-5,10-methylene-5,6,7,8-tetrahydrofolate + 3-methyl-2-oxobutanoate + H2O = 2-dehydropantoate + (6S)-5,6,7,8-tetrahydrofolate [RHEA:11824]
Step 2 of 2: 2-dehydropantoate 2-reductase (EC 1.1.1.169). Genes: BANT10_01335 (A0A2H1IW49)
  (R)-pantoate + NADP(+) = 2-dehydropantoate + NADPH + H(+) [RHEA:16233]

Sub-pathway: (R)-pantothenate from (R)-pantoate and beta-alanine
Step 1 of 1: pantoate--beta-alanine ligase (AMP-forming) (EC 6.3.2.1). Genes: panC (BANT10_02199, A0A2H1JNS9)
  (R)-pantoate + beta-alanine + ATP = (R)-pantothenate + AMP + diphosphate + H(+) [RHEA:10912]
